One subsystem of AGORA2 Bifidobacterium stercoris ERR1204054, a genome-scale metabolic model of Bifidobacterium stercoris ERR1204054, version 2.01: 18 reactions and 3 genes.

reaction | equation | compartment | EC | gene rule | PMID
Hydrolysis of L-alanyl-L-aspartate | L-alanyl-L-aspartate + H2O ⇌ L-alanine + L-aspartate | cytosol | 3.4.11.23 | ERR1204054.contigs.RAST.CDS.642 or ERR1204054.contigs.RAST.CDS.121 or ERR1204054.contigs.RAST.CDS.1888 or ERR1204054.contigs.RAST.CDS.1888 | -
Hydrolysis of L-alanyl-L-glutamine | L-alanyl-L-glutamine + H2O ⇌ L-alanine + L-glutamine | cytosol | 3.4.11.23 | ERR1204054.contigs.RAST.CDS.642 or ERR1204054.contigs.RAST.CDS.121 or ERR1204054.contigs.RAST.CDS.1888 or ERR1204054.contigs.RAST.CDS.1888 | -
Hydrolysis of L-alanyl-L-glutamate | L-alanyl-L-glutamate + H2O ⇌ L-alanine + L-glutamate | cytosol | 3.4.11.23 | ERR1204054.contigs.RAST.CDS.642 or ERR1204054.contigs.RAST.CDS.121 or ERR1204054.contigs.RAST.CDS.1888 or ERR1204054.contigs.RAST.CDS.1888 | -
Hydrolysis of L-alanylglycine | L-alanylglycine + H2O ⇌ L-alanine + Glycine | cytosol | 3.4.11.23 | ERR1204054.contigs.RAST.CDS.642 or ERR1204054.contigs.RAST.CDS.121 or ERR1204054.contigs.RAST.CDS.1888 or ERR1204054.contigs.RAST.CDS.1888 | -
Hydrolysis of L-alanyl-L-histidine | L-alanyl-L-histidine + H2O ⇌ L-alanine + L-histidine | cytosol | 3.4.11.23 | ERR1204054.contigs.RAST.CDS.642 or ERR1204054.contigs.RAST.CDS.121 or ERR1204054.contigs.RAST.CDS.1888 or ERR1204054.contigs.RAST.CDS.1888 | -
Hydrolysis of L-alanyl-L-leucine | L-alanyl-L-leucine + H2O ⇌ L-alanine + L-leucine | cytosol | 3.4.11.23 | ERR1204054.contigs.RAST.CDS.642 or ERR1204054.contigs.RAST.CDS.121 or ERR1204054.contigs.RAST.CDS.1888 or ERR1204054.contigs.RAST.CDS.1888 | -
Hydrolysis of L-alanyl-L-threonine | L-alanyl-L-threonine + H2O ⇌ L-alanine + L-threonine | cytosol | 3.4.11.23 | ERR1204054.contigs.RAST.CDS.642 or ERR1204054.contigs.RAST.CDS.121 or ERR1204054.contigs.RAST.CDS.1888 or ERR1204054.contigs.RAST.CDS.1888 | -
Hydrolysis of L-methionyl-L-alanine | H2O + L-methionyl-L-alanine ⇌ L-alanine + L-methionine | cytosol | 3.4.11.23 | ERR1204054.contigs.RAST.CDS.642 or ERR1204054.contigs.RAST.CDS.121 or ERR1204054.contigs.RAST.CDS.1888 or ERR1204054.contigs.RAST.CDS.1888 | -
Hydrolysis of Glycyl-L-methionine | Glycyl-L-methionine + H2O ⇌ Glycine + L-methionine | cytosol | 3.4.11.23 | ERR1204054.contigs.RAST.CDS.642 or ERR1204054.contigs.RAST.CDS.121 or ERR1204054.contigs.RAST.CDS.1888 or ERR1204054.contigs.RAST.CDS.1888 | -
Hydrolysis of Glycyl-L-asparagine | Glycyl-L-asparagine + H2O ⇌ L-asparagine + Glycine | cytosol | 3.4.11.23 | ERR1204054.contigs.RAST.CDS.642 or ERR1204054.contigs.RAST.CDS.121 or ERR1204054.contigs.RAST.CDS.1888 or ERR1204054.contigs.RAST.CDS.1888 | -
Hydrolysis of Glycyl-L-aspartate | Glycyl-L-aspartate + H2O ⇌ L-aspartate + Glycine | cytosol | 3.4.11.23 | ERR1204054.contigs.RAST.CDS.642 or ERR1204054.contigs.RAST.CDS.121 or ERR1204054.contigs.RAST.CDS.1888 or ERR1204054.contigs.RAST.CDS.1888 | -
Hydrolysis of Glycyl-L-glutamine | Glycyl-L-glutamine + H2O ⇌ L-glutamine + Glycine | cytosol | 3.4.11.23 | ERR1204054.contigs.RAST.CDS.642 or ERR1204054.contigs.RAST.CDS.121 or ERR1204054.contigs.RAST.CDS.1888 or ERR1204054.contigs.RAST.CDS.1888 | -
Hydrolysis of Glycyl-L-glutamate | Glycyl-L-glutamate + H2O ⇌ L-glutamate + Glycine | cytosol | 3.4.11.23 | ERR1204054.contigs.RAST.CDS.642 or ERR1204054.contigs.RAST.CDS.121 or ERR1204054.contigs.RAST.CDS.1888 or ERR1204054.contigs.RAST.CDS.1888 | -
Hydrolysis of Glycylleucine | Glycylleucine + H2O ⇌ Glycine + L-leucine | cytosol | 3.4.11.2 | ERR1204054.contigs.RAST.CDS.642 or ERR1204054.contigs.RAST.CDS.121 or ERR1204054.contigs.RAST.CDS.1888 or ERR1204054.contigs.RAST.CDS.1888 | -
Hydrolysis of Glycylphenylalanine | Glycylphenylalanine + H2O ⇌ Glycine + L-phenylalanine | cytosol | 3.4.11.2 | ERR1204054.contigs.RAST.CDS.642 or ERR1204054.contigs.RAST.CDS.121 or ERR1204054.contigs.RAST.CDS.1888 or ERR1204054.contigs.RAST.CDS.1888 | -
Hydrolysis of Prolylglycine | Glycylproline + H2O ⇌ Glycine + L-proline | cytosol | 3.4.13.18 | ERR1204054.contigs.RAST.CDS.642 or ERR1204054.contigs.RAST.CDS.121 or ERR1204054.contigs.RAST.CDS.1888 or ERR1204054.contigs.RAST.CDS.1888 | -
Hydrolysis of Glycyl-L-tyrosine | Glycyl-L-tyrosine + H2O ⇌ Glycine + L-tyrosine | cytosol | 3.4.11.23 | ERR1204054.contigs.RAST.CDS.642 or ERR1204054.contigs.RAST.CDS.121 or ERR1204054.contigs.RAST.CDS.1888 or ERR1204054.contigs.RAST.CDS.1888 | -
Gly-Cys aminopeptidase | Gly-Cys + H2O → L-cysteine + Glycine | cytosol | - | ERR1204054.contigs.RAST.CDS.642 or ERR1204054.contigs.RAST.CDS.121 or ERR1204054.contigs.RAST.CDS.1888 or ERR1204054.contigs.RAST.CDS.1888 | -

Genes: ERR1204054.contigs.RAST.CDS.642, ERR1204054.contigs.RAST.CDS.121, ERR1204054.contigs.RAST.CDS.1888

Subsystem: Peptide metabolism